Organism: Solidesulfovibrio magneticus RS-1, genome GCF_000010665.1 (Thermodesulfobacteriota); 6 of 12 orthologous groups of one pathway present.

- MenH, 2-succinyl-6-hydroxy-2,4-cyclohexadiene-1-carboxylate synthase (COG0596; EC 4.2.99.20): DMR_RS04845 (WP_015859791.1, 273 aa), DMR_RS07535 (WP_148208388.1, 322 aa), DMR_RS11175 (WP_015861013.1, 287 aa), DMR_RS13890 (WP_015861543.1, 286 aa), DMR_RS20320 (WP_015862927.1, 291 aa), DMR_RS21130 (WP_043602110.1, 275 aa)
- MenE/FadK, O-succinylbenzoic acid-CoA ligase (COG0318; EC 6.2.1.26): DMR_RS01335 (WP_012749881.1, 506 aa), DMR_RS06520 (WP_015860111.1, 508 aa), DMR_RS09140 (WP_015860625.1, 495 aa), DMR_RS09260 (WP_015860650.1, 551 aa), DMR_RS22165 (WP_043602405.1, 532 aa)
- FadM, 1,4-dihydroxy-2-naphthoyl-CoA hydrolase (COG0824; EC 3.1.2.28): DMR_RS13935 (WP_015861552.1, 144 aa)
- MqnA, Chorismate dehydratase (COG1427; EC 4.2.1.151): DMR_RS07620 (WP_015860332.1, 284 aa)
- MtnN, Futalosine hydrolase (COG0775; EC 3.2.2.26): DMR_RS16955 (WP_015862215.1, 265 aa)
- MqnD, 1,4-dihydroxy-6-naphtoate synthase (COG2107; EC 4.1.-.-): DMR_RS16960 (WP_052279007.1, 271 aa)
Not found in this genome: MenF (COG1169), MenD (COG1165), MenC (COG1441), MenB (COG0447), MenA (COG1575), Add (COG1816)

Pathway or system: Menaquinone biosynthesis.
